A KEGG organism pathway
Organism: Loxodonta africana (African savanna elephant) (Eukaryotes > Animals > Mammals > Proboscidea)
Genes are placed on KEGG's reference pathway by orthology. The organism may not use every step.

Interactions and regulation (reference wiring, genes placed by orthology)
  Saccharin sodium anhydrous/Acesulfame potassium (NF)/Cyclamate activates the complex of TAS1R3 + TAS1R2.
  The complex of TAS1R3 + TAS1R2 activates GNAT3/GNB3/GNG13.
  GNAT3/GNB3/GNG13 activates PLCB3 group (PLCB3, PLCB2, PLCB4, PLCB1) and PDE1A/PDE1C/PDE1B.
  PLCB3 group activates D-myo-Inositol 1,4,5-trisphosphate.
  D-myo-Inositol 1,4,5-trisphosphate activates ITPR3.
  Sucrose/D-Fructose/D-Glucose activates the complex of TAS1R3 + TAS1R2.
  D-Phenylalanine/D-Alanine/D-Serine activates the complex of TAS1R3 + TAS1R2.
  ADCY4/ADCY6/ADCY8 activates 3',5'-Cyclic AMP.
  3',5'-Cyclic AMP activates PRKACB/PRKACA.
  TAS1R2 binds TAS1R3.
  Calcium cation activates TRPM5.
  SCN2A/SCN9A/100674781 [SCN3A] activates CALHM1.
  GMP activates GRM4 and the complex of TAS1R1 + TAS1R3.
  The complex of TAS1R1 + TAS1R3 activates GNAT3/GNB3/GNG13.
  IMP activates GRM4 and the complex of TAS1R1 + TAS1R3.
  L-Glutamate activates GRM4 and the complex of TAS1R1 + TAS1R3.
  TAS1R1 binds TAS1R3.
  Acetylcholine activates CHRM3.
  CHRM3 indirectly activates CALHM1.
  ATP activates P2RX2, P2RX3, P2RY1 and P2RY4.
  Hydrochloric acid activates PKD2L1.
  Citrate activates PKD2L1.
  (S)-Malate activates PKD2L1.
  4-Aminobutanoate activates GABBR1/GABBR2 and GABRA6 group (GABRA6, GABRA1, GABRA5, GABRA3, GABRA2, GABRA4).
  Serotonin activates HTR1B group (HTR1B, HTR1F, HTR1D, HTR1A, HTR1E).
  Serotonin activates HTR3A by binding.

Genes
  ENTPD2 (100665482): adenosinetriphosphatase [K01509; EC 3.6.1.-]
  CHRM3 (100667215): muscarinic acetylcholine receptor M3 [K04131]
  HTR1B (100656164): 5-hydroxytryptamine receptor 1B [K04153]
  HTR1F (100661342): 5-hydroxytryptamine receptor 1F [K04153]
  HTR1D (100664674): 5-hydroxytryptamine receptor 1D [K04153]
  HTR1A (100673756): 5-hydroxytryptamine receptor 1A [K04153]
  HTR1E (100674195): 5-hydroxytryptamine receptor 1E [K04153]
  P2RY1 (100676913): P2Y purinoceptor 1 [K04270]
  P2RY4 (100665977): LOW QUALITY PROTEIN: P2Y purinoceptor 4 [K04271]
  CACNA1A (100655176): LOW QUALITY PROTEIN: voltage-dependent P/Q-type calcium channel subunit alpha-1A [K04344]
  PRKACB (100656966): cAMP-dependent protein kinase catalytic subunit beta isoform X1 [K04345; EC 2.7.11.11]
  PRKACA (100674245): cAMP-dependent protein kinase catalytic subunit alpha [K04345; EC 2.7.11.11]
  GNG13 (100675882): guanine nucleotide-binding protein G(I)/G(S)/G(O) subunit gamma-13 [K04547]
  GRM4 (100668676): metabotropic glutamate receptor 4 [K04607]
  GABBR1 (100657108): LOW QUALITY PROTEIN: gamma-aminobutyric acid type B receptor subunit 1 [K04615]
  GABBR2 (100657997): gamma-aminobutyric acid type B receptor subunit 2 [K04615]
  TAS1R1 (100670245): taste receptor type 1 member 1 [K04624]
  TAS1R2 (100674917): LOW QUALITY PROTEIN: taste receptor type 1 member 2 [K04625]
  TAS1R3 (100657935): LOW QUALITY PROTEIN: taste receptor type 1 member 3 [K04626]
  HTR3A (100673413): LOW QUALITY PROTEIN: 5-hydroxytryptamine receptor 3A [K04819]
  SCNN1A (100672430): amiloride-sensitive sodium channel subunit alpha [K04824]
  SCNN1B (100673712): amiloride-sensitive sodium channel subunit beta [K04825]
  SCNN1G (100673417): amiloride-sensitive sodium channel subunit gamma [K04827]
  ASIC2 (100674921): acid-sensing ion channel 2 [K04828]
  SCN2A (100673927): voltage-gated sodium channel type II alpha [K04834]
  100674781: voltage-gated sodium channel type III alpha [K04836]
  SCN9A (100672494): voltage-gated sodium channel type IX alpha [K04841]
  KCNK5 (100669713): potassium channel subfamily K member 5 [K04916]
  HCN4 (100663057): potassium/sodium hyperpolarization-activated cyclic nucleotide-gated channel 4 [K04957]
  ITPR3 (100659666): LOW QUALITY PROTEIN: inositol 1,4,5-trisphosphate receptor type 3 [K04960]
  TRPM5 (100665843): transient receptor potential cation channel subfamily M member 5 [K04980]
  PKD2L1 (100666067): polycystin 2L1 [K04990]
  GABRA6 (100659390): gamma-aminobutyric acid receptor subunit alpha-6 [K05175]
  GABRA1 (100659678): gamma-aminobutyric acid receptor subunit alpha-1 [K05175]
  GABRA5 (100662419): gamma-aminobutyric acid receptor subunit alpha-5 [K05175]
  GABRA3 (100665743): gamma-aminobutyric acid receptor subunit alpha-3 [K05175]
  GABRA2 (100666647): gamma-aminobutyric acid receptor subunit alpha-2 [K05175]
  GABRA4 (100673112): gamma-aminobutyric acid receptor subunit alpha-4 isoform X1 [K05175]
  P2RX2 (100654833): P2X purinoceptor 2 [K05216]
  P2RX3 (100656067): P2X purinoceptor 3 [K05217]
  PLCB3 (100663829): 1-phosphatidylinositol 4,5-bisphosphate phosphodiesterase beta-3 isoform X1 [K05858; EC 3.1.4.11]
  PLCB2 (100668575): LOW QUALITY PROTEIN: 1-phosphatidylinositol 4,5-bisphosphate phosphodiesterase beta-2 [K05858; EC 3.1.4.11]
  PLCB4 (100670617): 1-phosphatidylinositol 4,5-bisphosphate phosphodiesterase beta-4 isoform X3 [K05858; EC 3.1.4.11]
  PLCB1 (100672435): LOW QUALITY PROTEIN: 1-phosphatidylinositol 4,5-bisphosphate phosphodiesterase beta-1 [K05858; EC 3.1.4.11]
  GNB3 (100674807): guanine nucleotide-binding protein G(I)/G(S)/G(T) subunit beta-3 [K07825]
  ADCY4 (100675525): adenylate cyclase type 4 [K08044; EC 4.6.1.1]
  ADCY6 (100653532): adenylate cyclase type 6 isoform X1 [K08046; EC 4.6.1.1]
  ADCY8 (100661616): adenylate cyclase type 8 [K08048; EC 4.6.1.1]
  TAS2R9 (100655038): taste receptor type 2 member 9-like [K08474]
  100655325: taste receptor type 2 member 10 [K08474]
  TAS2R41 (100660938): taste receptor type 2 member 41 [K08474]
  TAS2R38 (100661573): LOW QUALITY PROTEIN: taste receptor type 2 member 38 [K08474]
  100662335: taste receptor type 2 member 62-like [K08474]
  TAS2R5 (100662696): LOW QUALITY PROTEIN: taste receptor type 2 member 5 [K08474]
  100662897: taste receptor type 2 member 143-like [K08474]
  TAS2R3 (100662980): taste receptor type 2 member 3 [K08474]
  TAS2R60 (100663286): LOW QUALITY PROTEIN: taste receptor type 2 member 60 [K08474]
  100663568: taste receptor type 2 member 62-like [K08474]
  100664141: taste receptor type 2 member 62-like [K08474]
  100664145: taste receptor type 2 member 20-like [K08474]
  100664706: taste receptor type 2 member 62-like [K08474]
  100665282: taste receptor type 2 member 143-like [K08474]
  100666059: taste receptor type 2 member 16-like [K08474]
  TAS2R40 (100666420): taste receptor type 2 member 40 [K08474]
  100666703: taste receptor type 2 member 39 [K08474]
  100667558: taste receptor type 2 member 39-like [K08474]
  TAS2R4 (111747711): taste receptor type 2 member 4 [K08474]
  TAS2R7 (111748044): taste receptor type 2 member 7 [K08474]
  TAS2R8 (111748045): LOW QUALITY PROTEIN: taste receptor type 2 member 8 [K08474]
  111748047: LOW QUALITY PROTEIN: taste receptor type 2 member 10-like [K08474]
  TAS2R1 (111749986): LOW QUALITY PROTEIN: taste receptor type 2 member 1 [K08474]
  111751958: taste receptor type 2 member 13-like [K08474]
  PDE1A (100674025): calcium/calmodulin-dependent 3',5'-cyclic nucleotide phosphodiesterase 1A isoform X1 [K13755; EC 3.1.4.17]
  PDE1C (100674033): calcium/calmodulin-dependent 3',5'-cyclic nucleotide phosphodiesterase 1C isoform X1 [K13755; EC 3.1.4.17]
  PDE1B (100677239): calcium/calmodulin-dependent 3',5'-cyclic nucleotide phosphodiesterase 1B isoform X2 [K13755; EC 3.1.4.17]
  GNAT3 (100676590): guanine nucleotide-binding protein G(t) subunit alpha 3 [K19729]
  CALHM1 (100677266): calcium homeostasis modulator protein 1 [K19738]

The pathway described above: Taste transduction - Loxodonta africana (African savanna elephant)
KEGG pathway lav04742
Class: Organismal Systems > Sensory system
